Biotin metabolism - Candidatus Nitrotoga arctica
KEGG pathway narc00780
Organism: Candidatus Nitrotoga arctica (Prokaryotes > Bacteria > Betaproteobacteria > Nitrotoga)
Derived from the reference map by orthology, which does not show that the pathway is active here.
Class: Metabolism > Metabolism of cofactors and vitamins

Pimeloyl-ACP biosynthesis, BioC-BioH pathway, malonyl-ACP => pimeloyl-ACP (module M00572, complete in this genome):
Step 1: Malonyl-[acyl-carrier protein] => Malonyl-[acp] methyl ester. S-Adenosyl-L-methionine + Malonyl-[acyl-carrier protein] <=> S-Adenosyl-L-homocysteine + Malonyl-[acp] methyl ester (R09543, EC 2.1.1.197). Catalysed by malonyl-CoA O-methyltransferase: NTG6680_0495, bioC (NTG6680_0753).
Step 2: Malonyl-[acp] methyl ester => 3-Ketoglutaryl-[acp] methyl ester. Malonyl-[acp] methyl ester + Malonyl-[acyl-carrier protein] <=> 3-Ketoglutaryl-[acp] methyl ester + CO2 + Acyl-carrier protein (R10115, EC 2.3.1.179). Catalysed by 3-oxoacyl-[acyl-carrier-protein] synthase II: fabF (NTG6680_2856).
Step 3: 3-Ketoglutaryl-[acp] methyl ester => 3-Hydroxyglutaryl-[acp] methyl ester. 3-Ketoglutaryl-[acp] methyl ester + NADPH + H+ <=> 3-Hydroxyglutaryl-[acp] methyl ester + NADP+ (R10116, EC 1.1.1.100). Catalysed by 3-oxoacyl-[acyl-carrier protein] reductase: fabG (NTG6680_2523).
Step 4: 3-Hydroxyglutaryl-[acp] methyl ester => Enoylglutaryl-[acp] methyl ester. 3-Hydroxyglutaryl-[acp] methyl ester <=> Enoylglutaryl-[acp] methyl ester + H2O (R10117, EC 4.2.1.59). Catalysed by 3-hydroxyacyl-[acyl-carrier-protein] dehydratase: fabZ (NTG6680_1516).
Step 5: Enoylglutaryl-[acp] methyl ester => Glutaryl-[acp] methyl ester. Enoylglutaryl-[acp] methyl ester + NADPH + H+ <=> Glutaryl-[acp] methyl ester + NADP+ (R10118, EC 1.3.1.10). Catalysed by enoyl-[acyl-carrier protein] reductase I: fabI (NTG6680_1458).
Step 6: Glutaryl-[acp] methyl ester => 3-Ketopimeloyl-[acp] methyl ester. Glutaryl-[acp] methyl ester + Malonyl-[acyl-carrier protein] <=> 3-Ketopimeloyl-[acp] methyl ester + CO2 + Acyl-carrier protein (R10119, EC 2.3.1.179). Catalysed by 3-oxoacyl-[acyl-carrier-protein] synthase II: fabF.
Step 7: 3-Ketopimeloyl-[acp] methyl ester => 3-Hydroxypimeloyl-[acp] methyl ester. 3-Ketopimeloyl-[acp] methyl ester + NADPH + H+ <=> 3-Hydroxypimeloyl-[acp] methyl ester + NADP+ (R10120, EC 1.1.1.100). Catalysed by 3-oxoacyl-[acyl-carrier protein] reductase: fabG.
Step 8: 3-Hydroxypimeloyl-[acp] methyl ester => Enoylpimeloyl-[acp] methyl ester. 3-Hydroxypimeloyl-[acp] methyl ester <=> Enoylpimeloyl-[acp] methyl ester + H2O (R10121, EC 4.2.1.59). Catalysed by 3-hydroxyacyl-[acyl-carrier-protein] dehydratase: fabZ.
Step 9: Enoylpimeloyl-[acp] methyl ester => Pimeloyl-[acyl-carrier protein] methyl ester. Enoylpimeloyl-[acp] methyl ester + NADPH + H+ <=> Pimeloyl-[acyl-carrier protein] methyl ester + NADP+ (R10122, EC 1.3.1.10). Catalysed by enoyl-[acyl-carrier protein] reductase I: fabI.
Step 10: Pimeloyl-[acyl-carrier protein] methyl ester => Pimeloyl-[acyl-carrier protein]. Pimeloyl-[acyl-carrier protein] methyl ester + H2O <=> Pimeloyl-[acyl-carrier protein] + Methanol (R09725, EC 3.1.1.85). Catalysed by pimeloyl-[acyl-carrier protein] methyl ester esterase: bioH (NTG6680_0752).

Biotin biosynthesis, pimeloyl-ACP/CoA => biotin (module M00123, complete in this genome):
Step 1: Pimeloyl-[acyl-carrier protein] => 8-Amino-7-oxononanoate. Pimeloyl-[acyl-carrier protein] + L-Alanine <=> 8-Amino-7-oxononanoate + Acyl-carrier protein + CO2 (R10124, EC 2.3.1.47). Catalysed by 8-amino-7-oxononanoate synthase: bioF (NTG6680_0751).
Step 2: New starting compound: Pimeloyl-CoA => 8-Amino-7-oxononanoate. Pimeloyl-CoA + L-Alanine <=> 8-Amino-7-oxononanoate + CoA + CO2 (R03210, EC 2.3.1.47). Catalysed by 8-amino-7-oxononanoate synthase: bioF.
Step 3: 8-Amino-7-oxononanoate => 7,8-Diaminononanoate. S-Adenosyl-L-methionine + 8-Amino-7-oxononanoate <=> S-Adenosyl-4-methylthio-2-oxobutanoate + 7,8-Diaminononanoate (R03231, EC 2.6.1.62). Catalysed by adenosylmethionine---8-amino-7-oxononanoate aminotransferase: bioA (NTG6680_3105).
Step 4: 7,8-Diaminononanoate => Dethiobiotin. ATP + 7,8-Diaminononanoate + CO2 <=> ADP + Orthophosphate + Dethiobiotin (R03182, EC 6.3.3.3). Catalysed by dethiobiotin synthetase: bioD (NTG6680_0766).
Step 5: Dethiobiotin => Biotin. Dethiobiotin + Sulfur donor + 2 S-Adenosyl-L-methionine + 2 e- + 2 H+ <=> Biotin + 2 L-Methionine + 2 5'-Deoxyadenosine (R01078, EC 2.8.1.6). Catalysed by biotin synthase: bioB (NTG6680_0750).

Further reactions:
8-Amino-7-(carboxyamino)nonanoate => Dethiobiotin. 8-Amino-7-(carboxyamino)nonanoate + ATP <=> Dethiobiotin + ADP + Orthophosphate (R12934, EC 6.3.3.3). Catalysed by dethiobiotin synthetase: bioD.
Biotin => Biotinyl-5'-AMP. ATP + Biotin <=> Diphosphate + Biotinyl-5'-AMP (R01074, EC 6.3.4.15). Catalysed by BirA family transcriptional regulator, biotin operon repressor / biotin---[acetyl-CoA-carboxylase] ligase: birA (NTG6680_0284).
Biotinyl-5'-AMP => Holo-[carboxylase]. Biotinyl-5'-AMP + Apo-[carboxylase] <=> AMP + Holo-[carboxylase] (R05145, EC 6.3.4.15). Catalysed by BirA family transcriptional regulator, biotin operon repressor / biotin---[acetyl-CoA-carboxylase] ligase: birA.

Modules complete in this genome:
Biotin biosynthesis, pimeloyl-ACP/CoA => biotin (M00123)
Pimeloyl-ACP biosynthesis, BioC-BioH pathway, malonyl-ACP => pimeloyl-ACP (M00572)
